Asparagine biosynthesis in Shouchella clausii DSM 8716

Genome GCF_002250115.1 (Bacilli); 1 of 2 orthologous groups present.

- AsnB, Asparagine synthetase B (glutamine-hydrolyzing) (COG0367; EC 6.3.5.4): BC8716_RS14795 (WP_094426867.1, 634 aa), BC8716_RS19485 (WP_094429310.1, 616 aa)
  L-aspartate + L-glutamine + ATP + H2O = L-asparagine + L-glutamate + AMP + diphosphate + H(+)
Not found in this genome: AsnA (COG2502)
